MapMan bin: Cell division > cell cycle organisation > sister chromatid separation > cohesin loading > SCC2-SCC4 adherin complex
Species: Solanum tuberosum
Database: MapMan bin assignment (Mercator4 v7, UniTato)
Identifier: 12.2.5.2.1
Parent bin: Cell division > cell cycle organisation > sister chromatid separation > cohesin loading
Child terms with annotated genes: Cell division > cell cycle organisation > sister chromatid separation > cohesin loading > SCC2-SCC4 adherin complex > adherin *(SCC2) (1); Cell division > cell cycle organisation > sister chromatid separation > cohesin loading > SCC2-SCC4 adherin complex > adherin *(SCC4) (3)

Cell division > cell cycle organisation > sister chromatid separation > cohesin loading > SCC2-SCC4 adherin complex > adherin *(SCC2) (1):
Soltu.DM.03G007800

Cell division > cell cycle organisation > sister chromatid separation > cohesin loading > SCC2-SCC4 adherin complex > adherin *(SCC4) (3):
Soltu.DM.09G014100, Soltu.DM.09G014080, Soltu.DM.09G014090
